Acyl-CoA synthetase pathway

Organism: Oryza longistaminata
Source: Plant Reactome R-OLO-1119623

Inferred computationally, by protein orthology, from the curated rice pathway; names of forms and residue numbers follow that pathway's proteins.

Parent pathway: Fatty acid and lipid metabolism

Steps:

Reaction 1: a fatty acid+coenzyme A+ATP->a fatty acyl CoA+diphosphate+AMP
Inputs: a fatty acid + CoA-SH + ATP
Outputs: FACoA + PPi + AMP
Takes place in: cytosol
Catalysed by: Long-chain-fatty-acid--CoA ligase., long-chain fatty acid-CoA ligase activity (EC 6.2.1.3)
Where:
  a fatty acid = fatty acid
  CoA-SH = coenzyme A(4-)
  FACoA = fatty acyl-CoA(4-)
  Long-chain-fatty-acid--CoA ligase. = any of KN538717.1_FG019, KN540508.1_FG003

Genes (2): KN538717.1_FG019, KN540508.1_FG003